# Novobiocin biosynthesis - Geobacillus stearothermophilus
KEGG pathway gse00401
Organism: Geobacillus stearothermophilus (Prokaryotes > Bacteria > Bacilli > Geobacillus)
Genes are placed on KEGG's reference pathway by orthology. The organism may not use every step.
Class: Metabolism > Biosynthesis of other secondary metabolites

[Reactions]
L-Tyrosine <=> 3-(4-Hydroxyphenyl)pyruvate. L-Tyrosine + 2-Oxoglutarate <=> 3-(4-Hydroxyphenyl)pyruvate + L-Glutamate (R00734, EC 2.6.1.1, 2.6.1.9). Catalysed by aspartate aminotransferase: GT50_16340; histidinol-phosphate aminotransferase: GT50_16195.
Prephenate => 3-(4-Hydroxyphenyl)pyruvate. Prephenate + NAD+ <=> 3-(4-Hydroxyphenyl)pyruvate + CO2 + NADH + H+ (R01728, EC 1.3.1.12). Catalysed by prephenate dehydrogenase: GT50_16200.
